FMN biosynthesis in Pyrodictium occultum

Class: Cofactor biosynthesis. Proteins placed by automatic annotation (unreviewed entries).

Sub-pathway: FMN from riboflavin (CTP route)
Step 1 of 1: CTP-dependent riboflavin kinase (EC 2.7.1.161). Genes: CF15_04455 (A0A0V8RVF5)
  riboflavin + CTP = CDP + FMN + H(+) [RHEA:25021]
